Novobiocin biosynthesis - Methyloceanibacter caenitepidi
KEGG pathway mcg00401
Organism: Methyloceanibacter caenitepidi (Prokaryotes > Bacteria > Alphaproteobacteria > Methyloceanibacter)
Projected from a reference pathway through KEGG orthologs, so not all of it need apply to this organism.
Only part of this genome's gene assignments is listed here.
Class: Metabolism > Biosynthesis of other secondary metabolites

## Reactions
- L-Tyrosine <=> 3-(4-Hydroxyphenyl)pyruvate. L-Tyrosine + 2-Oxoglutarate <=> 3-(4-Hydroxyphenyl)pyruvate + L-Glutamate (R00734, EC 2.6.1.1, 2.6.1.9). Catalysed by aspartate aminotransferase: GL4_2621; histidinol-phosphate aminotransferase: GL4_0020.
- Prephenate => 3-(4-Hydroxyphenyl)pyruvate. Prephenate + NAD+ <=> 3-(4-Hydroxyphenyl)pyruvate + CO2 + NADH + H+ (R01728, EC 1.3.1.12). Catalysed by cyclohexadieny/prephenate dehydrogenase: GL4_0021.
